Protein processing in endoplasmic reticulum - Nitrosopumilus adriaticus
KEGG pathway nin04141
Organism: Nitrosopumilus adriaticus (Prokaryotes > Archaea > Nitrososphaerota > Nitrosopumilus)
Genes are placed on KEGG's reference pathway by orthology. The organism may not use every step.
Class: Genetic Information Processing > Folding, sorting and degradation

The endoplasmic reticulum (ER) is a subcellular organelle where proteins are folded with the help of lumenal chaperones. Newly synthesized peptides enter the ER via the sec61 pore and are glycosylated. Correctly folded proteins are packaged into transport vesicles that shuttle them to the Golgi complex. Misfolded proteins are retained within the ER lumen in complex with molecular chaperones. Proteins that are terminally misfolded bind to BiP and are directed toward degradation through the proteasome in a process called ER-associated degradation (ERAD). Accumulation of misfolded proteins in the ER causes ER stress and activates a signaling pathway called the unfolded protein response (UPR). In certain severe situations, however, the protective mechanisms activated by the UPR are not sufficient to restore normal ER function and cells die by apoptosis.

Genes
- NADRNF5_1792: hypothetical protein [K07342]
- NADRNF5_2201: Oligosaccharyl transferase STT3 subunit [K07151; EC 2.4.99.18]
- NADRNF5_0057: Cell division cycle protein 48-like protein [K13525]
- NADRNF5_2173: Cell division cycle protein 48-like protein [K13525]
- NADRNF5_0058: Heat shock protein HSP20 [K13993]
- NADRNF5_0165: Hsp20/alpha crystallin family protein [K13993]
- NADRNF5_1855: Heat shock protein HSP20 [K13993]
- NADRNF5_2199: S1 RNA binding domain protein [K03237]
